Organism: Austrofundulus limnaeus. Proteins placed by automatic annotation (unreviewed entries).

Sub-pathway: L-homocysteine from S-adenosyl-L-homocysteine
Step 1 of 1: adenosylhomocysteinase (EC 3.13.2.1). Genes: LOC106511229 (A0A2I4AIU9), LOC106516135 (A0A2I4B206), LOC106520276 (A0A2I4BIZ4), ahcy (A0A2I4BWT2), ahcyl1 (A0A2I4C626)
  S-adenosyl-L-homocysteine + H2O = L-homocysteine + adenosine [RHEA:21708]

Pathway: L-homocysteine biosynthesis (amino-acid biosynthesis) in Austrofundulus limnaeus.
